One subsystem of AGORA2 Coprococcus comes ERR1022354, a genome-scale metabolic model of Coprococcus comes ERR1022354, version 2.01: 88 reactions and 7 genes.

reaction | equation | compartment | EC | gene rule | PMID
3-oxoacyl-[acyl-carrier-protein] synthase (n-C10:0) | H+ + Malonyl-[acyl-carrier protein] + Octanoyl-ACP (n-C8:0ACP) -> 3-Oxodecanoyl-[acyl-carrier protein] + acyl carrier protein + CO2 | cytosol | 2.3.1.41 | ERR1022354.contigs.RAST.CDS.717 and ERR1022354.contigs.RAST.CDS.711 | -
3-oxoacyl-[acyl-carrier-protein] reductase (n-C10:0) | 3-Oxodecanoyl-[acyl-carrier protein] + H+ + NADPH <-> (R)-3-Hydroxydecanoyl-[acyl-carrier protein] + NADP+ | cytosol | 1.1.1.100 | ERR1022354.contigs.RAST.CDS.3468 or ERR1022354.contigs.RAST.CDS.715 or ERR1022354.contigs.RAST.CDS.2867 | -
10-methyl-undecanoyl-ACPmalonyl-[acyl-carrier-protein] C-acyltransferase (decarboxylating) | 10-methyl-undecanoyl-ACP + H+ + Malonyl-[acyl-carrier protein] -> 12-methyl-3-oxo-tridecanoyl-ACP + acyl carrier protein + CO2 | cytosol | 2.3.1.41 | ERR1022354.contigs.RAST.CDS.717 and ERR1022354.contigs.RAST.CDS.711 | -
12-methyl-3-oxo-tridecanoyl-ACPNADP+ oxidoreductase | 12-methyl-3-oxo-tridecanoyl-ACP + H+ + NADPH <-> 12-methyl-3-hydroxy-tridecanoyl-ACP + NADP+ | cytosol | 1.1.1.100 | ERR1022354.contigs.RAST.CDS.2867 or ERR1022354.contigs.RAST.CDS.3468 or ERR1022354.contigs.RAST.CDS.715 | -
3-oxoacyl-[acyl-carrier-protein] synthase (n-C12:0) | Decanoyl-ACP (n-C10:0ACP) + H+ + Malonyl-[acyl-carrier protein] -> 3-Oxododecanoyl-[acyl-carrier protein] + acyl carrier protein + CO2 | cytosol | 2.3.1.41 | ERR1022354.contigs.RAST.CDS.711 and ERR1022354.contigs.RAST.CDS.717 | -
3-oxoacyl-[acyl-carrier-protein] reductase (n-C12:0) | 3-Oxododecanoyl-[acyl-carrier protein] + H+ + NADPH <-> (R)-3-Hydroxydodecanoyl-[acyl-carrier protein] + NADP+ | cytosol | 1.1.1.100 | ERR1022354.contigs.RAST.CDS.3468 or ERR1022354.contigs.RAST.CDS.715 or ERR1022354.contigs.RAST.CDS.2867 | -
12-methyl-tridecanoyl-ACPmalonyl-[acyl-carrier-protein] C-acyltransferase (decarboxylating) | 12-methyl-tridecanoyl-ACP + H+ + Malonyl-[acyl-carrier protein] -> 14-methyl-3-oxo-pentadecanoyl-ACP + acyl carrier protein + CO2 | cytosol | 2.3.1.41 | ERR1022354.contigs.RAST.CDS.717 and ERR1022354.contigs.RAST.CDS.711 | -
14-methyl-3-oxo-pentadecanoyl-ACPNADP+ oxidoreductase | 14-methyl-3-oxo-pentadecanoyl-ACP + H+ + NADPH <-> 14-methyl-3-hydroxy-pentadecanoyl-ACP + NADP+ | cytosol | 1.1.1.100 | ERR1022354.contigs.RAST.CDS.2867 or ERR1022354.contigs.RAST.CDS.3468 or ERR1022354.contigs.RAST.CDS.715 | -
3-oxoacyl-[acyl-carrier-protein] synthase (n-C14:0) | Dodecanoyl-ACP (n-C12:0ACP) + H+ + Malonyl-[acyl-carrier protein] -> 3-Oxotetradecanoyl-[acyl-carrier protein] + acyl carrier protein + CO2 | cytosol | 2.3.1.41 | ERR1022354.contigs.RAST.CDS.717 and ERR1022354.contigs.RAST.CDS.711 | -
3-oxoacyl-[acyl-carrier-protein] reductase (n-C14:0) | 3-Oxotetradecanoyl-[acyl-carrier protein] + H+ + NADPH <-> (R)-3-Hydroxytetradecanoyl-[acyl-carrier protein] + NADP+ | cytosol | 1.1.1.100 | ERR1022354.contigs.RAST.CDS.2867 or ERR1022354.contigs.RAST.CDS.3468 or ERR1022354.contigs.RAST.CDS.715 | -
3-oxoacyl-[acyl-carrier-protein] synthase (n-C16:0) | H+ + Malonyl-[acyl-carrier protein] + Myristoyl-ACP (n-C14:0ACP) -> 3-Oxohexadecanoyl-[acyl-carrier protein] + acyl carrier protein + CO2 | cytosol | 2.3.1.41 | ERR1022354.contigs.RAST.CDS.717 and ERR1022354.contigs.RAST.CDS.711 | -
3-oxoacyl-[acyl-carrier-protein] reductase (n-C16:0) | 3-Oxohexadecanoyl-[acyl-carrier protein] + H+ + NADPH <-> R-3-hydroxypalmitoyl-[acyl-carrier protein] + NADP+ | cytosol | 1.1.1.100 | ERR1022354.contigs.RAST.CDS.2867 or ERR1022354.contigs.RAST.CDS.3468 or ERR1022354.contigs.RAST.CDS.715 | -
3-oxoacyl-[acyl-carrier-protein] synthase (n-C18:0) | H+ + Malonyl-[acyl-carrier protein] + Palmitoyl-ACP (n-C16:0ACP) -> 3-Oxooctadecanoyl-[acyl-carrier protein] + acyl carrier protein + CO2 | cytosol | 2.3.1.41 | ERR1022354.contigs.RAST.CDS.711 and ERR1022354.contigs.RAST.CDS.717 | -
3-oxoacyl-[acyl-carrier-protein] reductase (n-C18:0) | 3-Oxooctadecanoyl-[acyl-carrier protein] + H+ + NADPH <-> (R)-3-Hydroxyoctadecanoyl-[acyl-carrier protein] + NADP+ | cytosol | 1.1.1.100 | ERR1022354.contigs.RAST.CDS.2867 or ERR1022354.contigs.RAST.CDS.715 or ERR1022354.contigs.RAST.CDS.3468 | -
2-methylpropionyl-ACPmalonyl-[acyl-carrier-protein] C-acyltransferase (decarboxylating) | 2-methylpropionyl-ACP,isobutyryl-ACP + H+ + Malonyl-[acyl-carrier protein] -> 4-methyl-3-oxo-pentanoyl-ACP + acyl carrier protein + CO2 | cytosol | 2.3.1.41 | ERR1022354.contigs.RAST.CDS.711 and ERR1022354.contigs.RAST.CDS.717 | -
4-methyl-3-oxo-pentanoyl-ACPNADP+ oxidoreductase | 4-methyl-3-oxo-pentanoyl-ACP + H+ + NADPH <-> 4-methyl-3-hydroxy-pentanoyl-ACP + NADP+ | cytosol | 1.1.1.100 | ERR1022354.contigs.RAST.CDS.715 or ERR1022354.contigs.RAST.CDS.3468 or ERR1022354.contigs.RAST.CDS.2867 | -
3-methylbutanoyl-ACPmalonyl-[acyl-carrier-protein] C-acyltransferase (decarboxylating) | 3-methylbutanoyl-ACP,isovaleryl-ACP + H+ + Malonyl-[acyl-carrier protein] -> 5-methyl-3-oxo-hexanoyl-ACP + acyl carrier protein + CO2 | cytosol | 2.3.1.41 | ERR1022354.contigs.RAST.CDS.711 and ERR1022354.contigs.RAST.CDS.717 | -
5-methyl-3-oxo-hexanoyl-ACPNADP+ oxidoreductase | 5-methyl-3-oxo-hexanoyl-ACP + H+ + NADPH <-> 5-methyl-3-hydroxy-hexanoyl-ACP + NADP+ | cytosol | 1.1.1.100 | ERR1022354.contigs.RAST.CDS.2867 or ERR1022354.contigs.RAST.CDS.715 or ERR1022354.contigs.RAST.CDS.3468 | -
5-methyl-3-hydroxy-hexanoyl-ACP hydro-lyase | 5-methyl-3-hydroxy-hexanoyl-ACP -> 5-methyl-trans-hex-2-enoyl-ACP + H2O | cytosol | 4.2.1.59 | - | -
5-methyl-trans-hex-2-enoyl-ACPNAD+ oxidoreductase (A-specific) | 5-methyl-trans-hex-2-enoyl-ACP + H+ + NADH -> 5-methyl-hexanoyl-ACP + NAD+ | cytosol | 1.3.1.9 | - | -
5-methyl-hexanoyl-ACPmalonyl-[acyl-carrier-protein] C-acyltransferase (decarboxylating) | 5-methyl-hexanoyl-ACP + H+ + Malonyl-[acyl-carrier protein] -> 7-methyl-3-oxo-octanoyl-ACP + acyl carrier protein + CO2 | cytosol | 2.3.1.41 | ERR1022354.contigs.RAST.CDS.717 and ERR1022354.contigs.RAST.CDS.711 | -
7-methyl-3-oxo-octanoyl-ACPNADP+ oxidoreductase | 7-methyl-3-oxo-octanoyl-ACP + H+ + NADPH <-> 7-methyl-3-hydroxy-octanoyl-ACP + NADP+ | cytosol | 1.1.1.100 | ERR1022354.contigs.RAST.CDS.2867 or ERR1022354.contigs.RAST.CDS.715 or ERR1022354.contigs.RAST.CDS.3468 | -
7-methyl-3-hydroxy-octanoyl-ACP hydro-lyase | 7-methyl-3-hydroxy-octanoyl-ACP -> 7-methyl-trans-oct-2-enoyl-ACP + H2O | cytosol | 4.2.1.59 | - | -
7-methyl-trans-oct-2-enoyl-ACPNAD+ oxidoreductase (A-specific) | 7-methyl-trans-oct-2-enoyl-ACP + H+ + NADH -> 7-methyl-octanoyl-ACP + NAD+ | cytosol | 1.3.1.9 | - | -
7-methyl-octanoyl-ACPmalonyl-[acyl-carrier-protein] C-acyltransferase (decarboxylating) | 7-methyl-octanoyl-ACP + H+ + Malonyl-[acyl-carrier protein] -> 9-methyl-3-oxo-decanoyl-ACP + acyl carrier protein + CO2 | cytosol | 2.3.1.41 | ERR1022354.contigs.RAST.CDS.717 and ERR1022354.contigs.RAST.CDS.711 | -
9-methyl-3-oxo-decanoyl-ACPNADP+ oxidoreductase | 9-methyl-3-oxo-decanoyl-ACP + H+ + NADPH <-> 9-methyl-3-hydroxy-decanoyl-ACP + NADP+ | cytosol | 1.1.1.100 | ERR1022354.contigs.RAST.CDS.3468 or ERR1022354.contigs.RAST.CDS.715 or ERR1022354.contigs.RAST.CDS.2867 | -
9-methyl-3-hydroxy-decanoyl-ACP hydro-lyase | 9-methyl-3-hydroxy-decanoyl-ACP -> 9-methyl-trans-dec-2-enoyl-ACP + H2O | cytosol | 4.2.1.59 | - | -
9-methyl-trans-dec-2-enoyl-ACPNAD+ oxidoreductase (A-specific) | 9-methyl-trans-dec-2-enoyl-ACP + H+ + NADH -> 9-methyl-decanoyl-ACP + NAD+ | cytosol | 1.3.1.9 | - | -
9-methyl-decanoyl-ACPmalonyl-[acyl-carrier-protein] C-acyltransferase (decarboxylating) | 9-methyl-decanoyl-ACP + H+ + Malonyl-[acyl-carrier protein] -> 11-methyl-3-oxo-dodecanoyl-ACP + acyl carrier protein + CO2 | cytosol | 2.3.1.41 | ERR1022354.contigs.RAST.CDS.717 and ERR1022354.contigs.RAST.CDS.711 | -
11-methyl-3-oxo-dodecanoyl-ACPNADP+ oxidoreductase | 11-methyl-3-oxo-dodecanoyl-ACP + H+ + NADPH <-> 11-methyl-3-hydroxy-dodecanoyl-ACP + NADP+ | cytosol | 1.1.1.100 | ERR1022354.contigs.RAST.CDS.3468 or ERR1022354.contigs.RAST.CDS.715 or ERR1022354.contigs.RAST.CDS.2867 | -
11-methyl-3-hydroxy-dodecanoyl-ACP hydro-lyase | 11-methyl-3-hydroxy-dodecanoyl-ACP -> 11-methyl-trans-dodec-2-enoyl-ACP + H2O | cytosol | 4.2.1.59 | - | -
11-methyl-trans-dodec-2-enoyl-ACPNAD+ oxidoreductase (A-specific) | 11-methyl-trans-dodec-2-enoyl-ACP + H+ + NADH -> 11-methyl-dodecanoyl-ACP + NAD+ | cytosol | 1.3.1.9 | - | -
11-methyl-dodecanoyl-ACPmalonyl-[acyl-carrier-protein] C-acyltransferase (decarboxylating) | 11-methyl-dodecanoyl-ACP + H+ + Malonyl-[acyl-carrier protein] -> 13-methyl-3-oxo-tetra-decanoyl-ACP + acyl carrier protein + CO2 | cytosol | 2.3.1.41 | ERR1022354.contigs.RAST.CDS.711 and ERR1022354.contigs.RAST.CDS.717 | -
13-methyl-3-oxo-tetra-decanoyl-ACPNADP+ oxidoreductase | 13-methyl-3-oxo-tetra-decanoyl-ACP + H+ + NADPH <-> 13-methyl-3-hydroxy-tetra-decanoyl-ACP + NADP+ | cytosol | 1.1.1.100 | ERR1022354.contigs.RAST.CDS.2867 or ERR1022354.contigs.RAST.CDS.715 or ERR1022354.contigs.RAST.CDS.3468 | -
13-methyl-3-hydroxy-tetra-decanoyl-ACP hydro-lyase | 13-methyl-3-hydroxy-tetra-decanoyl-ACP -> 13-methyl-trans-tetra-dec-2-enoyl-ACP + H2O | cytosol | 4.2.1.59 | - | -
13mtmrs2eACP[c][e]:nad[c]P+ oxidoreductase (A-specific) | 13-methyl-trans-tetra-dec-2-enoyl-ACP + H+ + NADPH -> 13-methyl-tetra-decanoyl-ACP + NADP+ | cytosol | 1.3.1.10 | - | -
13-methyl-tetra-decanoyl-ACPmalonyl-[acyl-carrier-protein] C-acyltransferase (decarboxylating) | 13-methyl-tetra-decanoyl-ACP + H+ + Malonyl-[acyl-carrier protein] -> 15-methyl-3-oxo-hexa-decanoyl-ACP + acyl carrier protein + CO2 | cytosol | 2.3.1.41 | ERR1022354.contigs.RAST.CDS.717 and ERR1022354.contigs.RAST.CDS.711 | -
15-methyl-3-oxo-hexa-decanoyl-ACPNADP+ oxidoreductase | 15-methyl-3-oxo-hexa-decanoyl-ACP + H+ + NADPH <-> 15-methyl-3-hydroxy-hexa-decanoyl-ACP + NADP+ | cytosol | 1.1.1.100 | ERR1022354.contigs.RAST.CDS.2867 or ERR1022354.contigs.RAST.CDS.3468 or ERR1022354.contigs.RAST.CDS.715 | -
15-methyl-3-hydroxy-hexa-decanoyl-ACP hydro-lyase | 15-methyl-3-hydroxy-hexa-decanoyl-ACP -> 15-methyl-trans-hexa-dec-2-enoyl-ACP + H2O | cytosol | 4.2.1.59 | - | -
15-methyl-trans-hexa-dec-2-enoyl-ACPNAD+ oxidoreductase (A-specific) | 15-methyl-trans-hexa-dec-2-enoyl-ACP + H+ + NADH -> 15-methyl-hexa-decanoyl-ACP + NAD+ | cytosol | 1.3.1.9 | - | -
4-methyl-3-oxo-hexanoyl-ACPmalonyl-[acyl-carrier-protein] C-acyltransferase (decarboxylating) | 2-methylbutanoyl-ACP,2-methylbutyryl-ACP + H+ + Malonyl-[acyl-carrier protein] -> 4-methyl-3-oxo-hexanoyl-ACP + acyl carrier protein + CO2 | cytosol | 2.3.1.41 | ERR1022354.contigs.RAST.CDS.717 and ERR1022354.contigs.RAST.CDS.711 | -
4-methyl-3-oxo-hexanoyl-ACPNADP+ oxidoreductase | 4-methyl-3-oxo-hexanoyl-ACP + H+ + NADPH <-> 4-methyl-3-hydroxy-hexanoyl-ACP + NADP+ | cytosol | 1.1.1.100 | ERR1022354.contigs.RAST.CDS.2867 or ERR1022354.contigs.RAST.CDS.715 or ERR1022354.contigs.RAST.CDS.3468 | -
4-methyl-3-hydroxy-hexanoyl-ACP hydro-lyase | 4-methyl-3-hydroxy-hexanoyl-ACP -> 4-methyl-trans-hex-2-enoyl-ACP + H2O | cytosol | 4.2.1.59 | - | -
4-methyl-trans-hex-2-enoyl-ACPNAD+ oxidoreductase (A-specific) | 4-methyl-trans-hex-2-enoyl-ACP + H+ + NADH -> 4-methyl-hexanoyl-ACP + NAD+ | cytosol | 1.3.1.9 | - | -
4-methyl-hexanoyl-ACPmalonyl-[acyl-carrier-protein] C-acyltransferase (decarboxylating) | 4-methyl-hexanoyl-ACP + H+ + Malonyl-[acyl-carrier protein] -> 6-methyl-3-oxo-octanoyl-ACP + acyl carrier protein + CO2 | cytosol | 2.3.1.41 | ERR1022354.contigs.RAST.CDS.717 and ERR1022354.contigs.RAST.CDS.711 | -
6-methyl-3-oxo-octanoyl-ACPNADP+ oxidoreductase | 6-methyl-3-oxo-octanoyl-ACP + H+ + NADPH <-> 6-methyl-3-hydroxy-octanoyl-ACP + NADP+ | cytosol | 1.1.1.100 | ERR1022354.contigs.RAST.CDS.715 or ERR1022354.contigs.RAST.CDS.3468 or ERR1022354.contigs.RAST.CDS.2867 | -
6-methyl-3-hydroxy-octanoyl-ACP hydro-lyase | 6-methyl-3-hydroxy-octanoyl-ACP -> 6-methyl-trans-oct-2-enoyl-ACP + H2O | cytosol | 4.2.1.59 | - | -
6-methyl-trans-oct-2-enoyl-ACPNAD+ oxidoreductase (A-specific) | 6-methyl-trans-oct-2-enoyl-ACP + H+ + NADH -> 6-methyl-octanoyl-ACP + NAD+ | cytosol | 1.3.1.9 | - | -
6-methyl-octanoyl-ACPmalonyl-[acyl-carrier-protein] C-acyltransferase (decarboxylating) | 6-methyl-octanoyl-ACP + H+ + Malonyl-[acyl-carrier protein] -> 8-methyl-3-oxo-decanoyl-ACP + acyl carrier protein + CO2 | cytosol | 2.3.1.41 | ERR1022354.contigs.RAST.CDS.711 and ERR1022354.contigs.RAST.CDS.717 | -
8-methyl-3-oxo-decanoyl-ACPNADP+ oxidoreductase | 8-methyl-3-oxo-decanoyl-ACP + H+ + NADPH <-> 8-methyl-3-hydroxy-decanoyl-ACP + NADP+ | cytosol | 1.1.1.100 | ERR1022354.contigs.RAST.CDS.2867 or ERR1022354.contigs.RAST.CDS.3468 or ERR1022354.contigs.RAST.CDS.715 | -
8-methyl-3-hydroxy-decanoyl-ACP hydro-lyase | 8-methyl-3-hydroxy-decanoyl-ACP -> 8-methyl-trans-dec-2-enoyl-ACP + H2O | cytosol | 4.2.1.59 | - | -
8-methyl-trans-dec-2-enoyl-ACPNAD+ oxidoreductase (A-specific) | 8-methyl-trans-dec-2-enoyl-ACP + H+ + NADH -> 8-methyl-decanoyl-ACP + NAD+ | cytosol | 1.3.1.9 | - | -
8-methyl-decanoyl-ACPmalonyl-[acyl-carrier-protein] C-acyltransferase (decarboxylating) | 8-methyl-decanoyl-ACP + H+ + Malonyl-[acyl-carrier protein] -> 10-methyl-3-oxo-dodecanoyl-ACP + acyl carrier protein + CO2 | cytosol | 2.3.1.41 | ERR1022354.contigs.RAST.CDS.711 and ERR1022354.contigs.RAST.CDS.717 | -
10-methyl-3-oxo-dodecanoyl-ACPNADP+ oxidoreductase | 10-methyl-3-oxo-dodecanoyl-ACP + H+ + NADPH <-> 10-methyl-3-hydroxy-dodecanoyl-ACP + NADP+ | cytosol | 1.1.1.100 | ERR1022354.contigs.RAST.CDS.2867 or ERR1022354.contigs.RAST.CDS.3468 or ERR1022354.contigs.RAST.CDS.715 | -
10-methyl-3-hydroxy-dodecanoyl-ACP hydro-lyase | 10-methyl-3-hydroxy-dodecanoyl-ACP -> 10-methyl-trans-dodec-2-enoyl-ACP + H2O | cytosol | 4.2.1.59 | - | -
10-methyl-trans-dodec-2-enoyl-ACPNAD+ oxidoreductase (A-specific) | 10-methyl-trans-dodec-2-enoyl-ACP + H+ + NADH -> 10-methyl-dodecanoyl-ACP + NAD+ | cytosol | 1.3.1.9 | - | -
10-methyl-dodecanoyl-ACPmalonyl-[acyl-carrier-protein] C-acyltransferase (decarboxylating) | 10-methyl-dodecanoyl-ACP + H+ + Malonyl-[acyl-carrier protein] -> 12-methyl-3-oxo-tetra-decanoyl-ACP + acyl carrier protein + CO2 | cytosol | 2.3.1.41 | ERR1022354.contigs.RAST.CDS.717 and ERR1022354.contigs.RAST.CDS.711 | -
12-methyl-3-oxo-tetra-decanoyl-ACPNADP+ oxidoreductase | 12-methyl-3-oxo-tetra-decanoyl-ACP + H+ + NADPH <-> 12-methyl-3-hydroxy-tetra-decanoyl-ACP + NADP+ | cytosol | 1.1.1.100 | ERR1022354.contigs.RAST.CDS.3468 or ERR1022354.contigs.RAST.CDS.715 or ERR1022354.contigs.RAST.CDS.2867 | -
12-methyl-3-hydroxy-tetra-decanoyl-ACP hydro-lyase | 12-methyl-3-hydroxy-tetra-decanoyl-ACP -> 12-methyl-trans-tetra-dec-2-enoyl-ACP + H2O | cytosol | 4.2.1.59 | - | -
12-methyl-trans-tetra-dec-2-enoyl-ACPNAD+ oxidoreductase (A-specific) | 12-methyl-trans-tetra-dec-2-enoyl-ACP + H+ + NADH -> 12-methyl-tetra-decanoyl-ACP + NAD+ | cytosol | 1.3.1.9 | - | -
12-methyl-tetra-decanoyl-ACPmalonyl-[acyl-carrier-protein] C-acyltransferase (decarboxylating) | 12-methyl-tetra-decanoyl-ACP + H+ + Malonyl-[acyl-carrier protein] -> 14-methyl-3-oxo-hexa-decanoyl-ACP + acyl carrier protein + CO2 | cytosol | 2.3.1.41 | ERR1022354.contigs.RAST.CDS.711 and ERR1022354.contigs.RAST.CDS.717 | -
14-methyl-3-oxo-hexa-decanoyl-ACPNADP+ oxidoreductase | 14-methyl-3-oxo-hexa-decanoyl-ACP + H+ + NADPH <-> 14-methyl-3-hydroxy-hexa-decanoyl-ACP + NADP+ | cytosol | 1.1.1.100 | ERR1022354.contigs.RAST.CDS.2867 or ERR1022354.contigs.RAST.CDS.715 or ERR1022354.contigs.RAST.CDS.3468 | -
14-methyl-3-hydroxy-hexa-decanoyl-ACP hydro-lyase | 14-methyl-3-hydroxy-hexa-decanoyl-ACP -> 14-methyl-trans-hexa-dec-2-enoyl-ACP + H2O | cytosol | 4.2.1.59 | - | -
14-methyl-trans-hexa-dec-2-enoyl-ACPNAD+ oxidoreductase (A-specific) | 14-methyl-trans-hexa-dec-2-enoyl-ACP + H+ + NADH -> 14-methyl-hexa-decanoyl-ACP + NAD+ | cytosol | 1.3.1.9 | - | -
4-methyl-pentanoyl-ACPmalonyl-[acyl-carrier-protein] C-acyltransferase (decarboxylating) | 4-methyl-pentanoyl-ACP + H+ + Malonyl-[acyl-carrier protein] -> 6-methyl-3-oxo-heptanoyl-ACP + acyl carrier protein + CO2 | cytosol | 2.3.1.41 | ERR1022354.contigs.RAST.CDS.717 and ERR1022354.contigs.RAST.CDS.711 | -
6-methyl-3-oxo-heptanoyl-ACPNADP+ oxidoreductase | 6-methyl-3-oxo-heptanoyl-ACP + H+ + NADPH <-> 6-methyl-3-hydroxy-heptanoyl-ACP + NADP+ | cytosol | 1.1.1.100 | ERR1022354.contigs.RAST.CDS.3468 or ERR1022354.contigs.RAST.CDS.715 or ERR1022354.contigs.RAST.CDS.2867 | -
3-oxoacyl-[acyl-carrier-protein] synthase (n-C6:0) | Butyryl-ACP (n-C4:0ACP) + H+ + Malonyl-[acyl-carrier protein] -> 3-Oxohexanoyl-[acyl-carrier protein] + acyl carrier protein + CO2 | cytosol | 2.3.1.41 | ERR1022354.contigs.RAST.CDS.717 and ERR1022354.contigs.RAST.CDS.711 | -
3-oxoacyl-[acyl-carrier-protein] reductase (n-C6:0) | 3-Oxohexanoyl-[acyl-carrier protein] + H+ + NADPH <-> (R)-3-Hydroxyhexanoyl-[acyl-carrier protein] + NADP+ | cytosol | 1.1.1.100 | ERR1022354.contigs.RAST.CDS.3468 or ERR1022354.contigs.RAST.CDS.715 or ERR1022354.contigs.RAST.CDS.2867 | -
6-methyl-heptanoyl-ACPmalonyl-[acyl-carrier-protein] C-acyltransferase (decarboxylating) | 6-methyl-heptanoyl-ACP + H+ + Malonyl-[acyl-carrier protein] -> 8-methyl-3-oxo-nonanoyl-ACP + acyl carrier protein + CO2 | cytosol | 2.3.1.41 | ERR1022354.contigs.RAST.CDS.717 and ERR1022354.contigs.RAST.CDS.711 | -
8-methyl-3-oxo-nonanoyl-ACPNADP+ oxidoreductase | 8-methyl-3-oxo-nonanoyl-ACP + H+ + NADPH <-> 8-methyl-3-hydroxy-nonanoyl-ACP + NADP+ | cytosol | 1.1.1.100 | ERR1022354.contigs.RAST.CDS.2867 or ERR1022354.contigs.RAST.CDS.715 or ERR1022354.contigs.RAST.CDS.3468 | -
3-oxoacyl-[acyl-carrier-protein] synthase (n-C8:0) | H+ + Hexanoyl-ACP (n-C6:0ACP) + Malonyl-[acyl-carrier protein] -> 3-Oxooctanoyl-[acyl-carrier protein] + acyl carrier protein + CO2 | cytosol | 2.3.1.41 | ERR1022354.contigs.RAST.CDS.717 and ERR1022354.contigs.RAST.CDS.711 | -
3-oxoacyl-[acyl-carrier-protein] reductase (n-C8:0) | 3-Oxooctanoyl-[acyl-carrier protein] + H+ + NADPH <-> (R)-3-Hydroxyoctanoyl-[acyl-carrier protein] + NADP+ | cytosol | 1.1.1.100 | ERR1022354.contigs.RAST.CDS.2867 or ERR1022354.contigs.RAST.CDS.3468 or ERR1022354.contigs.RAST.CDS.715 | -
8-methyl-nonanoyl-ACPmalonyl-[acyl-carrier-protein] C-acyltransferase (decarboxylating) | 8-methyl-nonanoyl-ACP + H+ + Malonyl-[acyl-carrier protein] -> 10-methyl-3-oxo-undecanoyl-ACP + acyl carrier protein + CO2 | cytosol | 2.3.1.41 | ERR1022354.contigs.RAST.CDS.711 and ERR1022354.contigs.RAST.CDS.717 | -
10-methyl-3-oxo-undecanoyl-ACPNADP+ oxidoreductase | 10-methyl-3-oxo-undecanoyl-ACP + H+ + NADPH <-> 10-methyl-3-hydroxy-undecanoyl-ACP + NADP+ | cytosol | 1.1.1.100 | ERR1022354.contigs.RAST.CDS.2867 or ERR1022354.contigs.RAST.CDS.3468 or ERR1022354.contigs.RAST.CDS.715 | -
3-hydroxyacyl-CoA ((R)-3-hydroxybutanoyl-CoA) | (R)-3-hydroxybutanoyl-CoA(4-) <-> crotonoyl-CoA(4-) + H2O | cytosol | 4.2.1.55 | ERR1022354.contigs.RAST.CDS.2957 | -
3-hydroxyacyl-CoA dehydratase (3-hydroxybutanoyl-CoA) | (S)-3-hydroxybutanoyl-CoA(4-) <-> crotonoyl-CoA(4-) + H2O | cytosol | 4.2.1.17 | - | -
3-hydroxyacyl-CoA dehydrogenase (acetoacetyl-CoA) | Acetoacetyl-CoA + H+ + NADH <-> (S)-3-hydroxybutanoyl-CoA(4-) + NAD+ | cytosol | 1.1.1.35 | ERR1022354.contigs.RAST.CDS.2956 and unknown gene | -
3-hydroxyacyl-CoA dehydrogenase (3-oxohexanoyl-CoA) | 3-Oxohexanoyl-CoA + H+ + NADH <-> (S)-3-Hydroxyhexanoyl-CoA + NAD+ | cytosol | 1.1.1.35 | unknown gene and ERR1022354.contigs.RAST.CDS.2956 | -
3-hydroxyacyl-CoA dehydrogenase (3-oxooctanoyl-CoA) | 3-Oxooctanoyl-CoA + H+ + NADH <-> (S)-3-Hydroxyoctanoyl-CoA + NAD+ | cytosol | 1.1.1.35 | ERR1022354.contigs.RAST.CDS.2956 and unknown gene | -
3-hydroxyacyl-CoA dehydrogenase (3-oxodecanoyl-CoA) | 3-Oxodecanoyl-CoA + H+ + NADH <-> (S)-3-Hydroxydecanoyl-CoA + NAD+ | cytosol | 1.1.1.35 | ERR1022354.contigs.RAST.CDS.2956 and unknown gene | -
3-hydroxyacyl-CoA dehydrogenase (3-oxododecanoyl-CoA) | 3-Oxododecanoyl-CoA + H+ + NADH <-> (S)-3-Hydroxydodecanoyl-CoA + NAD+ | cytosol | 1.1.1.35 | ERR1022354.contigs.RAST.CDS.2956 and unknown gene | -
3-hydroxyacyl-CoA dehydrogenase (3-oxotetradecanoyl-CoA) | 3-Oxotetradecanoyl-CoA + H+ + NADH <-> (S)-3-Hydroxytetradecanoyl-CoA + NAD+ | cytosol | 1.1.1.35 | ERR1022354.contigs.RAST.CDS.2956 and unknown gene | -
3-hydroxyacyl-CoA dehydrogenase (3-oxohexadecanoyl-CoA) | 3-oxopalmitoyl-CoA(4-) + H+ + NADH <-> (S)-3-Hydroxyhexadecanoyl-CoA + NAD+ | cytosol | 1.1.1.35 | ERR1022354.contigs.RAST.CDS.2956 and unknown gene | -
3-hydroxyacyl-CoA dehydrogenase (2-Methylacetoacetyl-CoA) | (2S,3S)-3-hydroxy-2-methylbutanoyl-CoA(4-) + NAD+ <-> 2-methylacetoacetyl-CoA(4-) + H+ + NADH | cytosol | 1.1.1.35 | ERR1022354.contigs.RAST.CDS.2956 and unknown gene | -
3-hydroxyadipyl-CoA dehydrogenase (NADH) | (3S)-3-Hydroxyadipyl-CoA + NAD+ -> H+ + NADH + 3-Oxoadipyl-CoA | cytosol | 1.1.1.35 | unknown gene and ERR1022354.contigs.RAST.CDS.2956 | -
beta-ketoacyl-ACP synthase | Acetyl-ACP + H+ + Malonyl-[acyl-carrier protein] -> acyl carrier protein + Acetoacetyl-ACP + CO2 | cytosol | 2.3.1.41 | ERR1022354.contigs.RAST.CDS.711 and ERR1022354.contigs.RAST.CDS.717 | -
3-oxoacyl-[acyl-carrier-protein] reductase (n-C4:0) | Acetoacetyl-ACP + H+ + NADPH <-> (3R)-3-Hydroxyacyl-[acyl-carrier protein] + NADP+ | cytosol | 1.1.1.100 | ERR1022354.contigs.RAST.CDS.3468 or ERR1022354.contigs.RAST.CDS.715 or ERR1022354.contigs.RAST.CDS.2867 | -
Fatty acid biosynthesis (n-C18:0) | Acetoacetyl-ACP + 23 H+ + 7 Malonyl-[acyl-carrier protein] + 16 NADPH -> 7 acyl carrier protein + 7 CO2 + 8 H2O + 16 NADP+ + Octadecanoyl-ACP (n-C18:0ACP) | cytosol | - | - | -

Genes: ERR1022354.contigs.RAST.CDS.3468, ERR1022354.contigs.RAST.CDS.715, ERR1022354.contigs.RAST.CDS.2867, ERR1022354.contigs.RAST.CDS.717, ERR1022354.contigs.RAST.CDS.711, ERR1022354.contigs.RAST.CDS.2957, ERR1022354.contigs.RAST.CDS.2956

Subsystem: Fatty acid synthesis